Organism: Cenchrus purpureus
Source: MapMan bin assignment (PLAZA 5.0)

Group-II intron (30):
GWHGAORA002397, GWHGAORA002912, GWHGAORA002983, GWHGAORA003771, GWHGAORA003945, GWHGAORA006703, GWHGAORA012013, GWHGAORA020361, GWHGAORA020409, GWHGAORA024078, GWHGAORA025208, GWHGAORA027717, GWHGAORA031224, GWHGAORA031989, GWHGAORA032806, GWHGAORA036963, GWHGAORA037901, GWHGAORA038733, GWHGAORA038881, GWHGAORA041479, GWHGAORA042208, GWHGAORA044450, GWHGAORA045211, GWHGAORA049073, GWHGAORA054660,
GWHGAORA056150, GWHGAORA059490, GWHGAORA060665, GWHGAORA060684, GWHGAORA063869

Factor (2):
GWHGAORA022679 GWHGAORA061933

Factor (2):
GWHGAORA024931, GWHGAORA060370

Factor (1):
GWHGAORA016238

MapMan bin: RNA processing > organelle machinery > pre-mRNA splicing > plastidial RNA splicing
Identifier: 16.11.4.1
Parent bin: RNA processing > organelle machinery > pre-mRNA splicing
Child terms with annotated genes: RNA processing > organelle machinery > pre-mRNA splicing > plastidial RNA splicing > group-II intron splicing (30); RNA processing > organelle machinery > pre-mRNA splicing > plastidial RNA splicing > splicing factor (CFM2) (2); RNA processing > organelle machinery > pre-mRNA splicing > plastidial RNA splicing > splicing factor (OTP51) (2); RNA processing > organelle machinery > pre-mRNA splicing > plastidial RNA splicing > splicing factor (HPE1) (1)
